Pathway: Alanine, aspartate and glutamate metabolism - Chryseobacterium arthrosphaerae
KEGG pathway carh00250
Organism: Chryseobacterium arthrosphaerae (Prokaryotes > Bacteria > Bacteroidota > Chryseobacterium)
Projected from a reference pathway through KEGG orthologs, so not all of it need apply to this organism.
Class: Metabolism > Amino acid metabolism

Reactions
  Succinate semialdehyde => Succinate. Succinate semialdehyde + NAD+ + H2O <=> Succinate + NADH + H+ (R00713, EC 1.2.1.16). Catalysed by succinate-semialdehyde dehydrogenase / glutarate-semialdehyde dehydrogenase: EGY05_19045.
  Succinate semialdehyde => Succinate. Succinate semialdehyde + NADP+ + H2O <=> Succinate + NADPH + H+ (R00714, EC 1.2.1.16, 1.2.1.79). Catalysed by succinate-semialdehyde dehydrogenase / glutarate-semialdehyde dehydrogenase: EGY05_19045.
  L-Glutamate <=> Ammonia + 2-Oxoglutarate. L-Glutamate + NADP+ + H2O <=> 2-Oxoglutarate + Ammonia + NADPH + H+ (R00248, EC 1.4.1.4). Catalysed by glutamate dehydrogenase (NADP+): EGY05_22625.
  L-Glutamate => L-Glutamine. ATP + L-Glutamate + Ammonia <=> ADP + Orthophosphate + L-Glutamine (R00253, EC 6.3.1.2). Catalysed by glutamine synthetase: EGY05_22870.
  L-Glutamine => Ammonia + L-Glutamate. L-Glutamine + H2O <=> L-Glutamate + Ammonia (R00256, EC 3.5.1.2, 6.3.5.5). Catalysed by glutaminase: glsA (EGY05_14450); carbamoyl-phosphate synthase large subunit: EGY05_05955, EGY05_16390; carbamoyl-phosphate synthase small subunit: EGY05_05950.
  L-Glutamine => Carbamoyl phosphate. 2 ATP + L-Glutamine + HCO3- + H2O <=> 2 ADP + Orthophosphate + L-Glutamate + Carbamoyl phosphate (R00575, EC 6.3.5.5). Catalysed by carbamoyl-phosphate synthase large subunit: EGY05_05955, EGY05_16390; carbamoyl-phosphate synthase small subunit: EGY05_05950.
  2-Oxoglutaramate => 2-Oxoglutarate. 2-Oxoglutaramate + H2O <=> 2-Oxoglutarate + Ammonia (R00269, EC 3.5.1.3). Catalysed by omega-amidase: EGY05_20885.
  L-Glutamine => D-Glucosamine 6-phosphate. L-Glutamine + D-Fructose 6-phosphate <=> L-Glutamate + D-Glucosamine 6-phosphate (R00768, EC 2.6.1.16). Catalysed by glutamine---fructose-6-phosphate transaminase (isomerizing): glmS (EGY05_02030).
  L-Glutamine => 5-Phosphoribosylamine. 5-Phosphoribosylamine + Diphosphate + L-Glutamate <=> L-Glutamine + 5-Phospho-alpha-D-ribose 1-diphosphate + H2O (R01072, EC 2.4.2.14). Catalysed by amidophosphoribosyltransferase: EGY05_08810.
  (S)-1-Pyrroline-5-carboxylate <=> L-Glutamate. (S)-1-Pyrroline-5-carboxylate + NAD+ + 2 H2O <=> L-Glutamate + NADH + H+ (R00707, EC 1.2.1.88). Catalysed by 1-pyrroline-5-carboxylate dehydrogenase: pruA (EGY05_14710).
  (S)-1-Pyrroline-5-carboxylate <=> L-Glutamate. (S)-1-Pyrroline-5-carboxylate + NADP+ + 2 H2O <=> L-Glutamate + NADPH + H+ (R00708, EC 1.2.1.88). Catalysed by 1-pyrroline-5-carboxylate dehydrogenase: pruA.
  Pyruvate => L-Alanine. L-Alanine + NAD+ + H2O <=> Pyruvate + Ammonia + NADH + H+ (R00396, EC 1.4.1.1). Catalysed by alanine dehydrogenase: EGY05_04275.
  2-Oxosuccinamate => Oxaloacetate. 2-Oxosuccinamate + H2O <=> Oxaloacetate + Ammonia (R00348, EC 3.5.1.3). Catalysed by omega-amidase: EGY05_20885.
  L-Aspartate <=> Oxaloacetate. L-Aspartate + 2-Oxoglutarate <=> Oxaloacetate + L-Glutamate (R00355, EC 2.6.1.1). Catalysed by aspartate aminotransferase: EGY05_07195, EGY05_09925, EGY05_17330.
  L-Aspartate => Oxaloacetate. L-Aspartate + H2O + Oxygen <=> Oxaloacetate + Ammonia + Hydrogen peroxide (R00357, EC 1.4.3.16). Catalysed by L-aspartate oxidase: nadB (EGY05_23400).
  L-Asparagine => L-Aspartate. L-Asparagine + H2O <=> L-Aspartate + Ammonia (R00485, EC 3.5.1.1). Catalysed by L-asparaginase: EGY05_02230; L-asparaginase / beta-aspartyl-peptidase: EGY05_10515.
  L-Aspartate => Fumarate. L-Aspartate <=> Fumarate + Ammonia (R00490, EC 4.3.1.1). Catalysed by aspartate ammonia-lyase: aspA (EGY05_03260).
  L-Aspartate <=> L-Asparagine. ATP + L-Aspartate + L-Glutamine + H2O <=> AMP + Diphosphate + L-Asparagine + L-Glutamate (R00578, EC 6.3.5.4). Catalysed by asparagine synthase (glutamine-hydrolysing): EGY05_02420, asnB (EGY05_20465).
  L-Aspartate => N6-(1,2-Dicarboxyethyl)-AMP. GTP + IMP + L-Aspartate <=> GDP + Orthophosphate + N6-(1,2-Dicarboxyethyl)-AMP (R01135, EC 6.3.4.4). Catalysed by adenylosuccinate synthase: EGY05_03390, EGY05_19195, EGY05_21705.
  N6-(1,2-Dicarboxyethyl)-AMP => Fumarate. N6-(1,2-Dicarboxyethyl)-AMP <=> Fumarate + AMP (R01083, EC 4.3.2.2). Catalysed by adenylosuccinate lyase: EGY05_12350.
  L-Aspartate => N-Carbamoyl-L-aspartate. Carbamoyl phosphate + L-Aspartate <=> Orthophosphate + N-Carbamoyl-L-aspartate (R01397, EC 2.1.3.2). Catalysed by aspartate carbamoyltransferase catalytic subunit: EGY05_05945.
  L-Aspartate => N-(L-Arginino)succinate. ATP + L-Citrulline + L-Aspartate <=> AMP + Diphosphate + N-(L-Arginino)succinate (R01954, EC 6.3.4.5). Catalysed by argininosuccinate synthase: EGY05_05905.
  N-(L-Arginino)succinate => Fumarate. N-(L-Arginino)succinate <=> Fumarate + L-Arginine (R01086, EC 4.3.2.1). Catalysed by argininosuccinate lyase: argH (EGY05_05935).
